# Exopolysaccharide biosynthesis - Fusobacterium varium
KEGG pathway fva00543
Organism: Fusobacterium varium (Prokaryotes > Bacteria > Fusobacteriota > Fusobacterium)
Genes are placed on KEGG's reference pathway by orthology. The organism may not use every step.
Class: Metabolism > Glycan biosynthesis and metabolism

[Genes]
* FV113G1_09720: putative peptidoglycan O-acetyltransferase [K19294]
